Inositol phosphate metabolism - Candidatus Annandia pinicola
KEGG pathway apin00562
Organism: Candidatus Annandia pinicola (Prokaryotes > Bacteria > Enterobacteria > Annandia)
Projected from a reference pathway through KEGG orthologs, so not all of it need apply to this organism.
Only part of this genome's gene assignments is listed here.
Class: Metabolism > Carbohydrate metabolism

Reactions
- Glycerone phosphate => D-Glyceraldehyde 3-phosphate. D-Glyceraldehyde 3-phosphate <=> Glycerone phosphate (R01015, EC 5.3.1.1). Catalysed by triosephosphate isomerase (TIM): tpiA (GFK87_00192).
